Organism: Physcomitrium patens
Source: MapMan bin assignment (MapMan 3, cosmoss V1.6)

S10 (1):
Pp1s1_516V6.1

S16 (1):
Pp1s135_91V6.1

S27 (1):
Pp1s83_73V6.1

S29 (2):
Pp1s31_215V6.1, Pp1s31_215V6.2

S31 (1):
Pp1s84_99V6.1

MapMan bin: protein > synthesis > ribosomal protein > prokaryotic > mitochondrion > 30S subunit
Identifier: 29.2.1.1.2.1
Parent bin: protein > synthesis > ribosomal protein > prokaryotic > mitochondrion
Child terms with annotated genes: protein > synthesis > ribosomal protein > prokaryotic > mitochondrion > 30S subunit > S10 (1); protein > synthesis > ribosomal protein > prokaryotic > mitochondrion > 30S subunit > S16 (1); protein > synthesis > ribosomal protein > prokaryotic > mitochondrion > 30S subunit > S27 (1); protein > synthesis > ribosomal protein > prokaryotic > mitochondrion > 30S subunit > S29 (2); protein > synthesis > ribosomal protein > prokaryotic > mitochondrion > 30S subunit > S31 (1)
